One subsystem of EMBL GEMs Granulosicoccus antarcticus IMCC3135, a genome-scale metabolic model of Granulosicoccus antarcticus IMCC3135: 5 reactions and 5 genes.
The model file names no subsystems; reactions are grouped by the subsystem or pathway that their identifiers have in BiGG, VMH, KEGG or MetaCyc, so a group may be only a fragment of its pathway.

reaction | equation | compartment | EC | gene rule | PMID
Carboxyspermidine dehydrogenase | L-Aspartate 4-semialdehyde + H+ + NADPH + Putrescine → H2O + NADP+ + Carboxyspermidine | cytosol | 1.5.1.43 | WP_088918006.1 | -
Carboxynorspermidine decarboxylase | H+ + Carboxyspermidine → CO2 + Spermidine | cytosol | 4.1.1.96 | WP_088918005.1 | -
Ornithine transacetylase | N2-Acetyl-L-ornithine + L-Glutamate ⇌ N-Acetyl-L-glutamate + Ornithine | cytosol | 2.3.1.35 | WP_088917823.1 or WP_088922137.1 | -
Phenylacetate-CoA ligase (indoleacetate) | ATP + CoA + Indole 3 acetate → AMP + Diphosphate + S-2-(indol-3-yl)acetyl-CoA | cytosol | - | WP_088919498.1 | -
Phosphoserine:homoserine phosphotransferase | L-Homoserine + O-Phospho-L-serine → O-Phospho-L-homoserine + L-Serine | cytosol | - | - | -

Genes: WP_088918005.1, WP_088918006.1, WP_088917823.1, WP_088922137.1, WP_088919498.1

Subsystem: Amino Acid Metabolism